Amino acid metabolism > biosynthesis > shikimate family > shikimate pathway > 3-dehydroquinate dehydratase and shikimate dehydrogenase
Lupinus albus, MapMan bin assignment (PLAZA 5.0)

Identifier: 4.1.5.1.3
Parent bin: Amino acid metabolism > biosynthesis > shikimate family > shikimate pathway

Genes assigned to this bin (1):
- Lalb_Chr16g0383431
